Prephenate biosynthesis in Fonsecaea monophora

Class: Metabolic intermediate biosynthesis. Proteins placed by automatic annotation (unreviewed entries).

Sub-pathway: prephenate from chorismate
Step 1 of 1: chorismate mutase (EC 5.4.99.5). Genes: AYO21_02494 (A0A177FG54)
  chorismate = prephenate [RHEA:13897]
